One subsystem of EMBL GEMs Mucilaginibacter mallensis MP1X4, a genome-scale metabolic model of Mucilaginibacter mallensis MP1X4: 3 reactions and 2 genes.
The model file names no subsystems; reactions are grouped by the subsystem or pathway that their identifiers have in BiGG, VMH, KEGG or MetaCyc, so a group may be only a fragment of its pathway.

- 499 H2O + Starch n=1200 repeat units (300 repeat units amylose, 900 repeat units amylopectin, corresponds to potatoe starch) -> 100 D-Glucose + 100 Maltose + 300 Maltotriose in the extracellular space. Starch hydrolysis by alpha-1,4-amylase and alpha-1,6 pullulanase, encoded by WP_091370036.1 and WP_091379857.1.
- 199 H2O + Amylose (n=300 repeat units, alpha-1,4-glc) -> 100 D-Glucose + 100 Maltose in the extracellular space. Amylose hydrolysis by alpha-1,4-amylase, encoded by WP_091379857.1.
- 399 H2O + Pullulan (n=1200 repeat units, alpha-1,4 and alph-1,6 bounds) -> 400 Maltotriose in the extracellular space. Pullulane hydrolysis by alpha-1,6 pullulanase and ?, encoded by WP_091370036.1.

Genes: WP_091370036.1, WP_091379857.1

Subsystem: Starch metabolism